Organism: Nautilia profundicola AmH, genome GCF_000021725.1 (Campylobacterota); 9 of 18 orthologous groups of one pathway present.

- Pgi, Glucose-6-phosphate isomerase (COG0166; EC 5.3.1.9): NAMH_RS03030 (WP_012663791.1, 405 aa)
  alpha-D-glucose 6-phosphate = beta-D-fructose 6-phosphate
- PfkA, 6-phosphofructokinase, ATP- or PPi-dependent (COG0205; EC 2.7.1.11;EC 2.7.1.90): NAMH_RS03840 (WP_015902050.1, 320 aa)
  beta-D-fructose 6-phosphate + ATP = beta-D-fructose 1,6-bisphosphate + ADP + H(+); beta-D-fructose 6-phosphate + diphosphate = beta-D-fructose 1,6-bisphosphate + phosphate + H(+)
- Fba, Fructose bisphosphate aldolase, class II (COG0191; EC 4.1.2.13): NAMH_RS03120 (WP_015902730.1, 354 aa)
  beta-D-fructose 1,6-bisphosphate = D-glyceraldehyde 3-phosphate + dihydroxyacetone phosphate
- TpiA, Triosephosphate isomerase (COG0149; EC 5.3.1.1): NAMH_RS02305 (WP_015902685.1, 231 aa)
  D-glyceraldehyde 3-phosphate = dihydroxyacetone phosphate
- GapA, Glyceraldehyde-3-phosphate dehydrogenase (COG0057; EC 1.2.1.12): NAMH_RS02210 (WP_015902813.1, 339 aa), NAMH_RS02295 (WP_041361503.1, 324 aa)
  D-glyceraldehyde 3-phosphate + phosphate + NAD(+) = (2R)-3-phospho-glyceroyl phosphate + NADH + H(+)
- Pgk, 3-phosphoglycerate kinase (COG0126; EC 2.7.2.3): NAMH_RS02300 (WP_015902108.1, 398 aa)
  (2R)-3-phosphoglycerate + ATP = (2R)-3-phospho-glyceroyl phosphate + ADP
- GpmA, Phosphoglycerate mutase, BPG-dependent (COG0588; EC 5.4.2.11): NAMH_RS04350 (WP_015902116.1, 229 aa)
  (2R)-2-phosphoglycerate = (2R)-3-phosphoglycerate
- Eno, Enolase (COG0148; EC 4.2.1.11): NAMH_RS01375 (WP_015901785.1, 421 aa)
  (2R)-2-phosphoglycerate = phosphoenolpyruvate + H2O
- PykF, Pyruvate kinase (COG0469; EC 2.7.1.40): NAMH_RS02730 (WP_012663813.1, 460 aa)
  pyruvate + ATP = phosphoenolpyruvate + ADP + H(+)
Not found in this genome: Glk (COG0837), Hxk (COG5026), OxdD (COG2140), RbsK (COG0524), Pfk2 (COG4809), Fba1 (COG3588), FbaB (COG1830), GpmI (COG0696), ApgM (COG3635)

Pathway or system: Glycolysis.
